DNA replication in Streptomyces calidiresistens

Class: Genetic information processing. Proteins placed by automatic annotation (unreviewed entries).

Member: ribonucleoside-diphosphate reductase (EC 1.17.4.1). Genes: FOE67_05385 (A0A7W3T131), FOE67_05380 (A0A7W3T138)
  a 2'-deoxyribonucleoside 5'-diphosphate + [thioredoxin]-disulfide + H2O = a ribonucleoside 5'-diphosphate + [thioredoxin]-dithiol [RHEA:23252]
